C5-Branched dibasic acid metabolism - Novosphingobium humi
KEGG pathway nhum00660
Organism: Novosphingobium humi (Prokaryotes > Bacteria > Alphaproteobacteria > Novosphingobium)
Derived from the reference map by orthology, which does not show that the pathway is active here.
Only part of this genome's gene assignments is listed here.
Class: Metabolism > Carbohydrate metabolism

Isoleucine biosynthesis, pyruvate => 2-oxobutanoate (module M00535, partly present):
(1) Pyruvate => (R)-2-Methylmalate. Reaction R07399.
(2) (R)-2-Methylmalate <=> 2-Methylmaleate. (R)-2-Methylmalate <=> 2-Methylmaleate + H2O (R03896, EC 4.2.1.35). Catalysed by 3-isopropylmalate/(R)-2-methylmalate dehydratase large subunit: leuC (PQ457_09085), leuC (PQ457_16570), PQ457_16705; 3-isopropylmalate/(R)-2-methylmalate dehydratase small subunit: leuD (PQ457_09095), leuD (PQ457_16565), leuD (PQ457_16700).
(3) 2-Methylmaleate <=> D-erythro-3-Methylmalate. 2-Methylmaleate + H2O <=> D-erythro-3-Methylmalate (R03898, EC 4.2.1.35). Catalysed by 3-isopropylmalate/(R)-2-methylmalate dehydratase large subunit: leuC, PQ457_16705; 3-isopropylmalate/(R)-2-methylmalate dehydratase small subunit: leuD.
(4) D-erythro-3-Methylmalate <=> 2-Oxobutanoate. 2-Oxobutanoate + CO2 + NADH + H+ <=> D-erythro-3-Methylmalate + NAD+ (R00994, EC 1.1.1.85). Catalysed by 3-isopropylmalate dehydrogenase: leuB (PQ457_12300).

Further reactions:
* Pyruvate => Parapyruvate. Parapyruvate <=> 2 Pyruvate (R00008, EC 4.1.3.17). Catalysed by 4-hydroxy-4-methyl-2-oxoglutarate aldolase: ligK (PQ457_10915).
* Pyruvate => (S)-2-Acetolactate. (S)-2-Acetolactate + CO2 <=> 2 Pyruvate (R00226, EC 2.2.1.6). Catalysed by acetolactate synthase I/II/III large subunit: ilvB (PQ457_05290), PQ457_09190, PQ457_17170, PQ457_19810; acetolactate synthase I/III small subunit: ilvN (PQ457_05285).
* Itaconate <=> Itaconyl-CoA. ATP + Itaconate + CoA <=> ADP + Orthophosphate + Itaconyl-CoA (R02404, EC 6.2.1.5). Catalysed by succinyl-CoA synthetase alpha subunit: sucD (PQ457_09055); succinyl-CoA synthetase beta subunit: sucC (PQ457_15420).
